RNA biosynthesis > transcriptional regulation > transcription factor (ARR-B)
Triticum turgidum, MapMan bin assignment (PLAZA 5.0)

Identifier: 15.5.23
Parent bin: RNA biosynthesis > transcriptional regulation

Genes assigned to this bin (30):
TRITD3Av1G230860, TRITD3Av1G261310, TRITD3Av1G261400, TRITD3Bv1G217490, TRITD3Bv1G256000, TRITD4Av1G025180, TRITD4Bv1G145000, TRITD6Av1G052250, TRITD6Av1G211490, TRITD6Bv1G064260, TRITD6Bv1G207690, TRITD7Av1G044600, TRITD7Av1G261590, TRITD7Av1G264870, TRITD7Av1G264880, TRITD7Av1G265100, TRITD7Av1G265160, TRITD7Av1G273010, TRITD7Av1G273040, TRITD7Av1G273100, TRITD7Bv1G018280, TRITD7Bv1G018350, TRITD7Bv1G211440, TRITD7Bv1G211480, TRITD7Bv1G211520,
TRITD7Bv1G216030, TRITD7Bv1G216060, TRITD7Bv1G216470, TRITD7Bv1G216530, TRITD7Bv1G225240
